Gut microbiome atlas model msp_0973: Inositol phosphate metabolism
Organism: unclassified Erysipelotrichaceae (metagenomic species pangenome msp_0973)
3 reactions.
The model file names no subsystems; reactions are grouped by the subsystem or pathway that their identifiers have in BiGG, VMH, KEGG or MetaCyc, so a group may be only a fragment of its pathway.

reaction | equation | compartment | EC | gene rule | PMID
myo-Inositol 1-phosphate phosphahydrolase | H2O + Inositol 1-phosphate -> Phosphate + H+ + L-Inositol | cytosol | 3.1.3.25 | - | -
myo-Inositol 4-phosphate phosphahydrolase | H2O + Inositol 4-phosphate -> Phosphate + H+ + L-Inositol | cytosol | 3.1.3.25 | - | -
2,4,6/3,5-Pentahydroxycyclohexanone hydro-lyase | 2-Inosose -> H2O + DKDI | cytosol | 4.2.1.44 | - | -